A KEGG organism pathway
Organism: Candidatus Nitrospira inopinata (Prokaryotes > Bacteria > Nitrospirota > Nitrospira)
Genes are placed on KEGG's reference pathway by orthology. The organism may not use every step.

Genes:
* NITINOP_2126: putative Flagellar hook-basal body complex protein FliE [K02408]
* fliF (NITINOP_2127): Flagellar M-ring protein [K02409]
* fliG (NITINOP_2128): flagellar motor switching and energizing component [K02410]
* NITINOP_2129: putative Flagellar biosynthesis protein FliH with response regulator receiver domain (Modular protein) [K02411]
* fliI (NITINOP_2130): flagellum-specific ATP synthase [K02412; EC 7.4.2.8]
* NITINOP_2131: conserved protein of unknown function [K02413]
* NITINOP_2133: protein of unknown function [K02414]
* fliL (NITINOP_2137): Flagellar basal body-associated protein FliL [K02415]
* fliM (NITINOP_2138): Flagellar motor switch protein FliM [K02416]
* fliN (NITINOP_2139): flagellar motor switching and energizing component [K02417]
* NITINOP_2140: putative Flagellar biosynthetic protein FliO, export component [K02418]
* fliP (NITINOP_2141): flagellar biosynthesis protein [K02419]
* fliQ (NITINOP_2142): flagellar biosynthesis protein [K02420]
* fliR (NITINOP_2143): Flagellar biosynthetic protein fliR [K02421]
* flhA (NITINOP_2145): putative flagellar export pore protein [K02400]
* flhB (NITINOP_2144): Flagellar biosynthetic protein FlhB, export component [K02401]
* NITINOP_2151: putative Flagella basal body P-ring formation protein FlgA [K02386]
* flgB (NITINOP_2124): Flagellar basal body rod protein FlgB [K02387]
* flgC (NITINOP_2125): flagellar component of cell-proximal portion of basal-body rod [K02388]
* NITINOP_2134: putative Flagellar hook capping protein [K02389]
* NITINOP_2135: putative Flagellar hook protein FlgE [K02390]
* flgF (NITINOP_2149): Flagellar basal-body rod protein FlgF [K02391]
* flgG (NITINOP_2150): flagellar component of cell-distal portion of basal-body rod [K02392]
* flgH (NITINOP_2152): Flagellar L-ring protein [K02393]
* flgI (NITINOP_2153): Flagellar P-ring protein [K02394]
* NITINOP_2154: protein of unknown function [K02395]
* NITINOP_2157: protein of unknown function [K02396]
* NITINOP_2158: protein of unknown function [K02397]
* hag (NITINOP_2268): Flagellin [K02406]
* NITINOP_2270: putative Flagellar capping protein FliD [K02407]
* fliS (NITINOP_2271): Flagellin-specific chaperone FliS [K02422]
* motA (NITINOP_2279): Flagellar motor protein MotA [K02556]
* motB (NITINOP_2280): Flagellar motor protein MotB [K02557]
* flgM (NITINOP_2155): Anti-sigma 28 factor FlgM [K02398]
* rpoD (NITINOP_0110): RNA polymerase, sigma 70 (sigma D) factor [K03086]
* rpoD (NITINOP_1305): RNA polymerase sigma factor [K03086]
* rpoN (NITINOP_1765): RNA polymerase, sigma-54 (Sigma N) factor [K03092]
* fliA (NITINOP_2148): RNA polymerase sigma factor FliA [K02405]

Name of this pathway: Flagellar assembly - Candidatus Nitrospira inopinata
KEGG pathway nio02040
Class: Cellular Processes > Cell motility
